A KEGG organism pathway
Organism: Pyrodictium delaneyi (Prokaryotes > Archaea > Thermoproteota > Pyrodictium)
Genes are placed on KEGG's reference pathway by orthology. The organism may not use every step.

[Reactions]
- Acetoacetyl-[acp] <=> (3R)-3-Hydroxybutanoyl-[acyl-carrier protein]. (3R)-3-Hydroxybutanoyl-[acyl-carrier protein] + NADP+ <=> Acetoacetyl-[acp] + NADPH + H+ (R04533, EC 1.1.1.100). Catalysed by 3-oxoacyl-[acyl-carrier protein] reductase: Pyrde_0037, Pyrde_0391, Pyrde_0497, Pyrde_1323.
- 3-Oxohexanoyl-[acp] <=> (3R)-3-Hydroxyhexanoyl-[acyl-carrier protein]. (3R)-3-Hydroxyhexanoyl-[acyl-carrier protein] + NADP+ <=> 3-Oxohexanoyl-[acp] + NADPH + H+ (R04953, EC 1.1.1.100). Catalysed by 3-oxoacyl-[acyl-carrier protein] reductase: Pyrde_0037, Pyrde_0391, Pyrde_0497, Pyrde_1323.
- 3-Oxooctanoyl-[acp] <=> (3R)-3-Hydroxyoctanoyl-[acyl-carrier protein]. (3R)-3-Hydroxyoctanoyl-[acyl-carrier protein] + NADP+ <=> 3-Oxooctanoyl-[acp] + NADPH + H+ (R04536, EC 1.1.1.100). Catalysed by 3-oxoacyl-[acyl-carrier protein] reductase: Pyrde_0037, Pyrde_0391, Pyrde_0497, Pyrde_1323.
- 3-Oxodecanoyl-[acp] <=> (3R)-3-Hydroxydecanoyl-[acyl-carrier protein]. (3R)-3-Hydroxydecanoyl-[acyl-carrier protein] + NADP+ <=> 3-Oxodecanoyl-[acp] + NADPH (R04534, EC 1.1.1.100). Catalysed by 3-oxoacyl-[acyl-carrier protein] reductase: Pyrde_0037, Pyrde_0391, Pyrde_0497, Pyrde_1323.
- 3-Oxododecanoyl-[acp] <=> (3R)-3-Hydroxydodecanoyl-[acyl-carrier protein]. (3R)-3-Hydroxydodecanoyl-[acyl-carrier protein] + NADP+ <=> 3-Oxododecanoyl-[acp] + NADPH + H+ (R04964, EC 1.1.1.100). Catalysed by 3-oxoacyl-[acyl-carrier protein] reductase: Pyrde_0037, Pyrde_0391, Pyrde_0497, Pyrde_1323.
- 3-Oxotetradecanoyl-[acp] <=> (3R)-3-Hydroxytetradecanoyl-[acyl-carrier protein]. (3R)-3-Hydroxytetradecanoyl-[acyl-carrier protein] + NADP+ <=> 3-Oxotetradecanoyl-[acp] + NADPH + H+ (R04566, EC 1.1.1.100). Catalysed by 3-oxoacyl-[acyl-carrier protein] reductase: Pyrde_0037, Pyrde_0391, Pyrde_0497, Pyrde_1323.
- 3-Oxohexadecanoyl-[acp] <=> (3R)-3-Hydroxypalmitoyl-[acyl-carrier protein]. (3R)-3-Hydroxypalmitoyl-[acyl-carrier protein] + NADP+ <=> 3-Oxohexadecanoyl-[acp] + NADPH + H+ (R04543, EC 1.1.1.100). Catalysed by 3-oxoacyl-[acyl-carrier protein] reductase: Pyrde_0037, Pyrde_0391, Pyrde_0497, Pyrde_1323.
- Acetyl-CoA <=> Malonyl-CoA. ATP + Acetyl-CoA + HCO3- <=> ADP + Orthophosphate + Malonyl-CoA (R00742, EC 6.4.1.2). Catalysed by acetyl-CoA carboxylase, biotin carboxylase subunit: Pyrde_1237.
- Hexadecanoic acid => Palmitoyl-CoA. ATP + Hexadecanoic acid + CoA <=> AMP + Palmitoyl-CoA + Diphosphate (R01280, EC 6.2.1.3). Catalysed by long-chain-fatty-acid---CoA ligase: Pyrde_0208, Pyrde_0210, Pyrde_0428.
- 3-Oxoacyl-[acyl-carrier protein] <=> (3R)-3-Hydroxyacyl-[acyl-carrier protein]. (3R)-3-Hydroxyacyl-[acyl-carrier protein] + NADP+ <=> 3-Oxoacyl-[acyl-carrier protein] + NADPH + H+ (R02767, EC 1.1.1.100). Catalysed by 3-oxoacyl-[acyl-carrier protein] reductase: Pyrde_0037, Pyrde_0391, Pyrde_0497, Pyrde_1323.
- 3-Oxostearoyl-[acp] <=> (3R)-3-Hydroxyoctadecanoyl-[acyl-carrier protein]. 3-Oxostearoyl-[acp] + NADPH + H+ <=> (3R)-3-Hydroxyoctadecanoyl-[acyl-carrier protein] + NADP+ (R07763, EC 1.1.1.100). Catalysed by 3-oxoacyl-[acyl-carrier protein] reductase: Pyrde_0037, Pyrde_0391, Pyrde_0497, Pyrde_1323.
- Long-chain fatty acid => Long-chain acyl-CoA. ATP + Long-chain fatty acid + CoA <=> AMP + Diphosphate + Long-chain acyl-CoA (R00390, EC 6.2.1.3). Catalysed by long-chain-fatty-acid---CoA ligase: Pyrde_0208, Pyrde_0210, Pyrde_0428.

Name of this pathway: Fatty acid biosynthesis - Pyrodictium delaneyi
KEGG pathway pdl00061
Class: Metabolism > Lipid metabolism

[Modules complete in this genome]
- beta-Oxidation, acyl-CoA synthesis (M00086)
